L-arginine degradation via AST pathway in Caenibius tardaugens NBRC 16725

Class: Amino-acid degradation. Proteins placed by automatic annotation (unreviewed entries).

Sub-pathway: L-glutamate and succinate from L-arginine
Step 2 of 5: N-succinylarginine dihydrolase (EC 3.5.3.23). Genes: astB (NT2_07_00480, U3A5M1)
  N(2)-succinyl-L-arginine + 2 H2O + 2 H(+) = N(2)-succinyl-L-ornithine + 2 NH4(+) + CO2 [RHEA:19533]
